KBase model GCF_001305655.1: Pentose phosphate pathway
Organism: Halanaeroarchaeum sulfurireducens
10 reactions and 5 genes.
The model file names no subsystems; reactions are grouped by the subsystem or pathway that their identifiers have in BiGG, VMH, KEGG or MetaCyc, so a group may be only a fragment of its pathway.

reaction | equation | compartment | EC | gene rule | PMID
ATP:D-ribose 5-phosphotransferase | ATP + D-Ribose ⇌ ADP + H+ + ribose-5-phosphate | cytosol | 2.7.1.15 | HLASA_RS09270 | -
D-ribose-5-phosphate aldose-ketose-isomerase | ribose-5-phosphate ⇌ D-Ribulose5-phosphate | cytosol | 5.3.1.6 | rpiA [HLASA_RS10330] | -
ATP:D-ribose-5-phosphate diphosphotransferase | ATP + ribose-5-phosphate ⇌ AMP + H+ + PRPP | cytosol | 2.7.6.1 | prs [HLASA_RS00685] | -
2-deoxy-D-ribose-5-phosphate acetaldehyde-lyase (D-glyceraldehyde-3-phosphate-forming) | deoxyribose-5-phosphate ⇌ Acetaldehyde + Glyceraldehyde3-phosphate | cytosol | 4.1.2.4 | deoC [HLASA_RS09285] | -
Sedoheptulose-7-phosphate:D-glyceraldehyde-3-phosphate glycolaldehyde transferase | Glyceraldehyde3-phosphate + Sedoheptulose7-phosphate → ribose-5-phosphate + D-Xylulose5-phosphate | cytosol | 2.2.1.1 | - | -
D-Ribulose-5-phosphate 3-epimerase | D-Xylulose5-phosphate → D-Ribulose5-phosphate | cytosol | 5.1.3.1 | - | -
Deoxyribokinase | ADP + H+ + deoxyribose-5-phosphate ⇌ ATP + Thyminose | cytosol | 2.7.1.15 | HLASA_RS09270 | -
6-Phospho-D-gluconate:NADP+ 2-oxidoreductase (decarboxylating) | NADP + 6-Phospho-D-gluconate → NADPH + CO2 + D-Ribulose5-phosphate | cytosol | 1.1.1.351, 1.1.1.44 | gnd [HLASA_RS01350] | -
D-arabino-hex-3-ulose-6-phosphate formaldehyde-lyase (D-ribulose-5-phosphate-forming) | D-arabino-6-Phospho-hex-3-ulose → Formaldehyde + D-Ribulose5-phosphate | cytosol | 4.1.2.43 | - | -
sedoheptulose-7-phosphate:D-glyceraldehyde-3-phosphate glyceronetransferase | D-fructose-6-phosphate + D-Erythrose4-phosphate → Glyceraldehyde3-phosphate + Sedoheptulose7-phosphate | cytosol | 2.2.1.2 | - | -

Genes: rpiA, HLASA_RS09270, deoC, prs, gnd